MapMan bin: Protein homeostasis > proteolysis > cysteine-type peptidase activities > C2-class calcium-activated protease (Phytocalpain)
Species: Acer truncatum
Database: MapMan bin assignment (PLAZA 5.0)
Identifier: 19.4.1.2
Parent bin: Protein homeostasis > proteolysis > cysteine-type peptidase activities

Genes assigned to this bin (1):
- Atru.chr3.2106
